A KEGG organism pathway
Organism: Methanobrevibacter arboriphilus (Prokaryotes > Archaea > Methanobacteriota > Methanobrevibacter)
Genes are placed on KEGG's reference pathway by orthology. The organism may not use every step.
Only part of this genome's gene assignments is listed here.

[Genes]
  tfb (MarbSA_18100): transcription initiation factor TFIIB [K03124]
  MarbSA_09330: transcription factor [K03136]

Name of this pathway: Basal transcription factors - Methanobrevibacter arboriphilus
KEGG pathway maro03022
Class: Genetic Information Processing > Transcription
